Phospholipid biosynthesis in Candidatus Thioglobus autotrophicus

Genome GCF_001293165.1 (Gammaproteobacteria); 4 of 8 orthologous groups present.

- PlsC, 1-acyl-sn-glycerol-3-phosphate acyltransferase (COG0204; EC 2.3.1.51): SP60_RS00235 (WP_144418555.1, 236 aa)
- CdsA, CDP-diglyceride synthetase (COG0575; EC 2.7.7.41): SP60_RS08325 (WP_053951429.1, 269 aa)
- Psd, Phosphatidylserine decarboxylase (COG0688; EC 4.1.1.65): SP60_RS01240 (WP_233487273.1, 271 aa)
- PgsA, Phosphatidylglycerophosphate synthase (COG0558; EC 2.7.8.5): SP60_RS05190 (WP_053951612.1, 194 aa), SP60_RS05760 (WP_053951719.1, 185 aa)
Not found in this genome: PlsB (COG2937), Cls (COG1502), PgpA (COG1267), PgpB (COG0671)
